Lipoic acid metabolism - Roseivirga spongicola
KEGG pathway rsr00785
Organism: Roseivirga spongicola (Prokaryotes > Bacteria > Bacteroidota > Roseivirga)
Genes are placed on KEGG's reference pathway by orthology. The organism may not use every step.
Class: Metabolism > Metabolism of cofactors and vitamins

## Pyruvate oxidation, pyruvate => acetyl-CoA (module M00307, complete in this genome)
1) Pyruvate + Thiamin diphosphate => 2-(alpha-Hydroxyethyl)thiamine diphosphate. Pyruvate + Thiamin diphosphate <=> 2-(alpha-Hydroxyethyl)thiamine diphosphate + CO2 (R00014, EC 1.2.4.1). Catalysed by pyruvate dehydrogenase E1 component subunit alpha: pdhA (T7867_04705); pyruvate dehydrogenase E1 component subunit beta: T7867_11885.
2) 2-(alpha-Hydroxyethyl)thiamine diphosphate + Enzyme N6-(lipoyl)lysine <=> [Dihydrolipoyllysine-residue acetyltransferase] S-acetyldihydrolipoyllysine + Thiamin diphosphate (R03270, EC 1.2.4.1). Catalysed by pyruvate dehydrogenase E1 component subunit alpha: pdhA; pyruvate dehydrogenase E1 component subunit beta: T7867_11885.
3) [Dihydrolipoyllysine-residue acetyltransferase] S-acetyldihydrolipoyllysine => Acetyl-CoA + Enzyme N6-(dihydrolipoyl)lysine. Acetyl-CoA + Enzyme N6-(dihydrolipoyl)lysine <=> CoA + [Dihydrolipoyllysine-residue acetyltransferase] S-acetyldihydrolipoyllysine (R02569, EC 2.3.1.12). Catalysed by pyruvate dehydrogenase E2 component (dihydrolipoyllysine-residue acetyltransferase): T7867_17925.
  Alternative to steps 1-3: Pyruvate => Acetyl-CoA. Pyruvate + CoA + NAD+ <=> Acetyl-CoA + CO2 + NADH + H+ (R00209, EC 1.2.1.104). Catalysed by pyruvate dehydrogenase E1 component subunit alpha: pdhA; pyruvate dehydrogenase E1 component subunit beta: T7867_11885; dihydrolipoyl dehydrogenase: lpdA (T7867_03445), lpdA (T7867_08530); pyruvate dehydrogenase E2 component (dihydrolipoyllysine-residue acetyltransferase): T7867_17925.
4) Enzyme N6-(dihydrolipoyl)lysine <=> Enzyme N6-(lipoyl)lysine. Enzyme N6-(dihydrolipoyl)lysine + NAD+ <=> Enzyme N6-(lipoyl)lysine + NADH + H+ (R07618, EC 1.8.1.4). Catalysed by dihydrolipoyl dehydrogenase: lpdA.

## Lipoic acid biosynthesis, plants and bacteria, octanoyl-ACP => dihydrolipoyl-E2/H (module M00881, complete in this genome)
1) Octanoyl-[acp] => [Lipoyl-carrier protein E2]-N6-octanoyl-L-lysine. Octanoyl-[acp] + Lipoyl-carrier protein E2 <=> [Lipoyl-carrier protein E2]-N6-octanoyl-L-lysine + Acyl-carrier protein (R12427, EC 2.3.1.181). Catalysed by lipoyl(octanoyl) transferase: lipB (T7867_04640).
2) [Lipoyl-carrier protein E2]-N6-octanoyl-L-lysine => Enzyme N6-(dihydrolipoyl)lysine. [Lipoyl-carrier protein E2]-N6-octanoyl-L-lysine + [Fe-S] cluster scaffold protein carrying a [4Fe-4S]2+ cluster + 2 S-Adenosyl-L-methionine + 2 Reduced [2Fe-2S] ferredoxin + 8 H+ <=> Enzyme N6-(dihydrolipoyl)lysine + [Fe-S] cluster scaffold protein + 2 Hydrogen sulfide + 4 Fe2+ + 2 L-Methionine + 2 5'-Deoxyadenosine + 2 Oxidized [2Fe-2S] ferredoxin (R12423, EC 2.8.1.8). Catalysed by lipoyl synthase: lipA (T7867_02175).
3) From the substrate of step 1: Octanoyl-[acp] => [Glycine cleavage system H]-N6-octanoyl-L-lysine. Octanoyl-[acp] + Glycine cleavage system H <=> [Glycine cleavage system H]-N6-octanoyl-L-lysine + Acyl-carrier protein (R12428, EC 2.3.1.181). Catalysed by lipoyl(octanoyl) transferase: lipB.
4) [Glycine cleavage system H]-N6-octanoyl-L-lysine => Dihydrolipoylprotein. [Glycine cleavage system H]-N6-octanoyl-L-lysine + [Fe-S] cluster scaffold protein carrying a [4Fe-4S]2+ cluster + 2 S-Adenosyl-L-methionine + 2 Reduced [2Fe-2S] ferredoxin + 8 H+ <=> Dihydrolipoylprotein + [Fe-S] cluster scaffold protein + 2 Hydrogen sulfide + 4 Fe2+ + 2 L-Methionine + 2 5'-Deoxyadenosine + 2 Oxidized [2Fe-2S] ferredoxin (R12424, EC 2.8.1.8). Catalysed by lipoyl synthase: lipA.

## Glycine cleavage system (module M00621, complete in this genome)
1) Glycine + Lipoylprotein <=> [Protein]-S8-aminomethyldihydrolipoyllysine + CO2 (R03425, EC 1.4.4.2). Catalysed by glycine cleavage system P protein (glycine dehydrogenase): gcvP (T7867_02190).
2) [Protein]-S8-aminomethyldihydrolipoyllysine + Tetrahydrofolate <=> Dihydrolipoylprotein + 5,10-Methylenetetrahydrofolate + Ammonia (R04125, EC 2.1.2.10). Catalysed by glycine cleavage system T protein (aminomethyltransferase): gcvT (T7867_01505).
3) Dihydrolipoylprotein <=> Lipoylprotein. Dihydrolipoylprotein + NAD+ <=> Lipoylprotein + NADH + H+ (R03815, EC 1.8.1.4). Catalysed by dihydrolipoyl dehydrogenase: lpdA.
4) From the substrate of step 2: Glycine + Tetrahydrofolate => Ammonia + 5,10-Methylenetetrahydrofolate. Glycine + Tetrahydrofolate + NAD+ <=> 5,10-Methylenetetrahydrofolate + Ammonia + CO2 + NADH + H+ (R01221, EC 1.4.1.27). Catalysed by glycine cleavage system P protein (glycine dehydrogenase): gcvP; dihydrolipoyl dehydrogenase: lpdA; glycine cleavage system T protein (aminomethyltransferase): gcvT; glycine cleavage system H protein: gcvH (T7867_11280).

## Further reactions
  2-Oxoglutarate + Thiamin diphosphate => 3-Carboxy-1-hydroxypropyl-ThPP. 2-Oxoglutarate + Thiamin diphosphate <=> 3-Carboxy-1-hydroxypropyl-ThPP + CO2 (R00621, EC 1.2.4.2). Catalysed by 2-oxoglutarate dehydrogenase E1 component: T7867_03435.
  3-Carboxy-1-hydroxypropyl-ThPP + Enzyme N6-(lipoyl)lysine <=> [Dihydrolipoyllysine-residue succinyltransferase] S-succinyldihydrolipoyllysine + Thiamin diphosphate (R03316, EC 1.2.4.2). Catalysed by 2-oxoglutarate dehydrogenase E1 component: T7867_03435.
  Links Thiamin diphosphate + 3-Methyl-2-oxobutanoic acid and 2-Methyl-1-hydroxypropyl-ThPP. 3-Methyl-2-oxobutanoic acid + Thiamin diphosphate <=> 2-Methyl-1-hydroxypropyl-ThPP + CO2 (R07599, EC 1.2.4.4). Catalysed by 2-oxoisovalerate dehydrogenase E1 component: T7867_08770, T7867_18675.
  Links 2-Methyl-1-hydroxypropyl-ThPP + Enzyme N6-(lipoyl)lysine and Thiamin diphosphate + [Dihydrolipoyllysine-residue (2-methylpropanoyl)transferase] S-(2-methylpropanoyl)dihydrolipoyllysine. 2-Methyl-1-hydroxypropyl-ThPP + Enzyme N6-(lipoyl)lysine <=> [Dihydrolipoyllysine-residue (2-methylpropanoyl)transferase] S-(2-methylpropanoyl)dihydrolipoyllysine + Thiamin diphosphate (R07600, EC 1.2.4.4). Catalysed by 2-oxoisovalerate dehydrogenase E1 component: T7867_08770, T7867_18675.
  Links Thiamin diphosphate + 4-Methyl-2-oxopentanoate and 3-Methyl-1-hydroxybutyl-ThPP. 4-Methyl-2-oxopentanoate + Thiamin diphosphate <=> 3-Methyl-1-hydroxybutyl-ThPP + CO2 (R07601, EC 1.2.4.4). Catalysed by 2-oxoisovalerate dehydrogenase E1 component: T7867_08770, T7867_18675.
  Links 3-Methyl-1-hydroxybutyl-ThPP + Enzyme N6-(lipoyl)lysine and Thiamin diphosphate + [Dihydrolipoyllysine-residue (2-methylpropanoyl)transferase] S-(3-methylbutanoyl)dihydrolipoyllysine. 3-Methyl-1-hydroxybutyl-ThPP + Enzyme N6-(lipoyl)lysine <=> [Dihydrolipoyllysine-residue (2-methylpropanoyl)transferase] S-(3-methylbutanoyl)dihydrolipoyllysine + Thiamin diphosphate (R07602, EC 1.2.4.4). Catalysed by 2-oxoisovalerate dehydrogenase E1 component: T7867_08770, T7867_18675.
  Links Thiamin diphosphate + (S)-3-Methyl-2-oxopentanoic acid and 2-Methyl-1-hydroxybutyl-ThPP. (S)-3-Methyl-2-oxopentanoic acid + Thiamin diphosphate <=> 2-Methyl-1-hydroxybutyl-ThPP + CO2 (R07603, EC 1.2.4.4). Catalysed by 2-oxoisovalerate dehydrogenase E1 component: T7867_08770, T7867_18675.
  Links 2-Methyl-1-hydroxybutyl-ThPP + Enzyme N6-(lipoyl)lysine and Thiamin diphosphate + [Dihydrolipoyllysine-residue (2-methylpropanoyl)transferase] S-(2-methylbutanoyl)dihydrolipoyllysine. 2-Methyl-1-hydroxybutyl-ThPP + Enzyme N6-(lipoyl)lysine <=> [Dihydrolipoyllysine-residue (2-methylpropanoyl)transferase] S-(2-methylbutanoyl)dihydrolipoyllysine + Thiamin diphosphate (R07604, EC 1.2.4.4). Catalysed by 2-oxoisovalerate dehydrogenase E1 component: T7867_08770, T7867_18675.
  [Dihydrolipoyllysine-residue succinyltransferase] S-glutaryldihydrolipoyllysine => Enzyme N6-(dihydrolipoyl)lysine + Glutaryl-CoA. Glutaryl-CoA + Enzyme N6-(dihydrolipoyl)lysine <=> CoA + [Dihydrolipoyllysine-residue succinyltransferase] S-glutaryldihydrolipoyllysine (R02571, EC 2.3.1.61). Catalysed by 2-oxoglutarate dehydrogenase E2 component (dihydrolipoamide succinyltransferase): T7867_00905, odhB (T7867_03440).
  [Dihydrolipoyllysine-residue succinyltransferase] S-succinyldihydrolipoyllysine => Succinyl-CoA + Enzyme N6-(dihydrolipoyl)lysine. Succinyl-CoA + Enzyme N6-(dihydrolipoyl)lysine <=> CoA + [Dihydrolipoyllysine-residue succinyltransferase] S-succinyldihydrolipoyllysine (R02570, EC 2.3.1.61). Catalysed by 2-oxoglutarate dehydrogenase E2 component (dihydrolipoamide succinyltransferase): T7867_00905, odhB.

## Modules complete in this genome
  Glycine cleavage system (M00621)
  Pyruvate oxidation, pyruvate => acetyl-CoA (M00307)
  Lipoic acid biosynthesis, plants and bacteria, octanoyl-ACP => dihydrolipoyl-E2/H (M00881)
